Pathway: Nitrogen metabolism - Pseudomonas luteola
KEGG pathway plul00910
Organism: Pseudomonas luteola (Prokaryotes > Bacteria > other Gammaproteobacteria > Pseudomonas)
Projected from a reference pathway through KEGG orthologs, so not all of it need apply to this organism.
Class: Metabolism > Energy metabolism

## Assimilatory nitrate reduction, nitrate => ammonia (module M00531, complete in this genome)
1) Nitrate <=> Nitrite. Nitrite + Acceptor + H2O <=> Nitrate + Reduced acceptor (R00798, EC 1.7.99.-). Catalysed by nitrate reductase / nitrite oxidoreductase, beta subunit: narH (FOB45_06805); assimilatory nitrate reductase catalytic subunit: FOB45_12015; nitrate reductase gamma subunit: narI (FOB45_06795).
2) Nitrite => Ammonia. Ammonia + 3 NAD+ + 2 H2O <=> Nitrite + 3 NADH + 3 H+ (R00787, EC 1.7.1.4). Catalysed by nitrite reductase [NAD(P)H] small subunit: nirD (FOB45_12020); nitrite reductase [NAD(P)H] large subunit: FOB45_12025. Alternatively: Ammonia + 3 NADP+ + 2 H2O <=> Nitrite + 3 NADPH + 3 H+ (R00789, EC 1.7.1.4). Catalysed by nitrite reductase [NAD(P)H] small subunit: nirD; nitrite reductase [NAD(P)H] large subunit: FOB45_12025.

## Further reactions
* Nitrate => Nitrite. Nitrate + Hydroquinone <=> Nitrite + Quinone + H2O (R09497, EC 1.7.5.1). Catalysed by nitrate reductase / nitrite oxidoreductase, beta subunit: narH; nitrate reductase gamma subunit: narI.
* Carbamoyl phosphate => Carbamate. ATP + Carbamate <=> ADP + Carbamoyl phosphate (R01395, EC 2.7.2.2). Catalysed by carbamate kinase: arcC (FOB45_07610).
* Ammonia => L-Glutamine. ATP + L-Glutamate + Ammonia <=> ADP + Orthophosphate + L-Glutamine (R00253, EC 6.3.1.2). Catalysed by glutamine synthetase: FOB45_24965, FOB45_08670, FOB45_08680, FOB45_26390.
* L-Glutamate <=> Ammonia. L-Glutamate + NAD+ + H2O <=> 2-Oxoglutarate + Ammonia + NADH + H+ (R00243, EC 1.4.1.2). Catalysed by glutamate dehydrogenase: FOB45_17115.
* L-Glutamate <=> Ammonia. L-Glutamate + NADP+ + H2O <=> 2-Oxoglutarate + Ammonia + NADPH + H+ (R00248, EC 1.4.1.13). Catalysed by glutamate synthase (NADPH) large chain: gltB (FOB45_21800); glutamate synthase (NADPH) small chain: FOB45_21795.
* L-Glutamine => L-Glutamate. 2 L-Glutamate + NADP+ <=> L-Glutamine + 2-Oxoglutarate + NADPH + H+ (R00114, EC 1.4.1.13). Catalysed by glutamate synthase (NADPH) large chain: gltB; glutamate synthase (NADPH) small chain: FOB45_21795.
* CO2 => HCO3-. HCO3- + H+ <=> CO2 + H2O (R10092, EC 4.2.1.1). Catalysed by carbonic anhydrase: FOB45_24060.
* Formamide => Ammonia + Formate. Formamide + H2O <=> Formate + Ammonia (R00524, EC 3.5.1.49). Catalysed by formamidase: FOB45_03010.

## Other genes on the map
* FOB45_06780: NarK/NasA family nitrate transporter [K02575]
* FOB45_12045: NarK/NasA family nitrate transporter [K02575]

## Modules complete in this genome
* Assimilatory nitrate reduction, nitrate => ammonia (M00531)
